AGORA2 Acinetobacter baumannii AB31: Glutathione metabolism
Organism: Acinetobacter baumannii AB31
7 reactions and 11 genes.

1. (5-Glutamyl)-peptide:amino-acid 5-glutamyltransferase (5GLUP5T1), EC 2.3.2.2
   L-3-Cyanoalanine + L-glutamate + H+ <=> gamma-Glutamyl-beta-cyanoalanine + H2O  (cytosol)
   Genes: Acinetobacter_baumannii_AB31__.RAST.CDS.1130

2. (5-Glutamyl)-peptide:amino-acid 5-glutamyltransferase (5GLUP5T2), EC 2.3.2.2
   L-3-Cyanoalanine + L-glutamate + 2 H+ => gamma-Glutamyl-3-aminopropiononitrile + CO2 + H2O  (cytosol)
   Genes: Acinetobacter_baumannii_AB31__.RAST.CDS.1130

3. Alanyl Aminopeptidase (Cys-Gly) (AMPTASECG), EC 3.4.11.1, 3.4.11.2, 3.4.11.23, 3.4.13.-, 3.4.13.18
   L-cysteinylglycine + H2O => L-cysteine + Glycine  (cytosol)
   Genes: (Acinetobacter_baumannii_AB31__.RAST.CDS.710 or Acinetobacter_baumannii_AB31__.RAST.CDS.320) or Acinetobacter_baumannii_AB31__.RAST.CDS.3066 or (Acinetobacter_baumannii_AB31__.RAST.CDS.292 or Acinetobacter_baumannii_AB31__.RAST.CDS.569) or Acinetobacter_baumannii_AB31__.RAST.CDS.374

4. Gamma-Glutamylcysteine Synthetase (GLUCYS), EC 6.3.2.2
   ATP + L-cysteine + L-glutamate => ADP + gamma-L-Glutamyl-L-cysteine + H+ + phosphate  (cytosol)
   Genes: Acinetobacter_baumannii_AB31__.RAST.CDS.3452

5. Glutathione Synthetase (GTHS), EC 6.3.2.3
   ATP + gamma-L-Glutamyl-L-cysteine + Glycine => ADP + Reduced glutathione + H+ + phosphate  (cytosol)
   Genes: Acinetobacter_baumannii_AB31__.RAST.CDS.3422

6. Glutathione Peroxidase (GTHP), EC 1.11.1.9
   2 Reduced glutathione + Hydrogen peroxide => Oxidized glutathione + 2 H2O  (cytosol)
   Genes: Acinetobacter_baumannii_AB31__.RAST.CDS.1861 or Acinetobacter_baumannii_AB31__.RAST.CDS.2694

7. Gamma-glutamyltransferase (GGTA), EC 2.3.2.2
   L-cysteinylglycine + L-glutamate => Reduced glutathione + H2O  (cytosol)
   Genes: Acinetobacter_baumannii_AB31__.RAST.CDS.1130